A KEGG organism pathway
Organism: Leuconostoc gelidum JB7 (Prokaryotes > Bacteria > Bacilli > Leuconostoc)
Projected from a reference pathway through KEGG orthologs, so not all of it need apply to this organism.

[Interactions and regulation (reference wiring, genes placed by orthology)]
C269_03255 [dltD] binds C269_03245 [dltB].
C269_03250 [dltC] binds D-Alanine.

[Genes]
C269_05390: N-acetylmuramoyl-L-alanine amidase [K01448; EC 3.5.1.28]
C269_01470: serine protease HtrA [K04771; EC 3.4.21.107]
C269_01820: serine protease HtrA [K04771; EC 3.4.21.107]
C269_06110: peptidyl-prolyl cis-trans isomerase [K03767; EC 5.2.1.8]
C269_03240: D-alanine-activating enzyme [K03367; EC 6.1.1.13]
C269_03245: protein DltB [K03739]
C269_03250: D-alanyl carrier protein [K14188; EC 6.1.1.13]
C269_03255: D-alanyl transfer protein DltD [K03740]
C269_07150: putative lysylphosphatidylglycerol synthetase [K14205; EC 2.3.2.3]

The pathway described above: Cationic antimicrobial peptide (CAMP) resistance - Leuconostoc gelidum JB7
KEGG pathway lge01503
Class: Human Diseases > Drug resistance: antimicrobial
